AGORA2 Enterococcus dispar ATCC 51266: genome-scale metabolic model of Enterococcus dispar ATCC 51266 (version 2.01)
AGORA2 reconstructs the metabolism of human-associated microbes: drafts from KBase/ModelSEED refined with the DEMETER pipeline (Heinken et al. 2023, PMID 36658342).

The model has 1210 reactions, 1078 metabolites and 835 genes. Metabolites by compartment: cytosol 935, extracellular space 143.

Subsystems (reactions, genes):
- Transport, extracellular: 157, 176
- Glycerophospholipid metabolism: 156, 20
- Exchange/demand reaction: 153, 119
- Fatty acid synthesis: 96, 6
- Nucleotide interconversion: 68, 36
- Cell wall biosynthesis: 65, 28
- Glycolysis/gluconeogenesis: 31, 46
- Valine, leucine, and isoleucine metabolism: 23, 15
- Pyrimidine synthesis: 23, 18
- Pentose phosphate pathway: 22, 28
- Pyruvate metabolism: 19, 27
- Arginine and proline metabolism: 18, 22
- Peptide metabolism: 18, 3
- Folate metabolism: 18, 14
- Glycine, serine, alanine, and threonine metabolism: 17, 19
- Methionine and cysteine metabolism: 16, 17
- Aminosugar metabolism: 15, 19
- Starch and sucrose metabolism: 13, 18
- Fructose and mannose metabolism: 13, 12
- Purine synthesis: 11, 13
- Histidine metabolism: 11, 9
- Phenylalanine metabolism: 11, 15
- Pyrimidine catabolism: 11, 11
- NAD metabolism: 11, 9
- Lysine metabolism: 10, 9
- CoA synthesis: 10, 10
- Galactose metabolism: 10, 13
- Citric acid cycle: 10, 12
- Alanine and aspartate metabolism: 10, 14
- Reactions with no subsystem: 10, 22
- Terpenoid backbone biosynthesis: 10, 4
- Purine catabolism: 8, 7
- Glutamate metabolism: 8, 14
- Propanoate metabolism: 7, 8
- Vitamin B6 metabolism: 7, 6
- Thiamine metabolism: 7, 14
- Tyrosine metabolism: 6, 11
- Pentose and glucuronate interconversions: 6, 7
- Urea cycle: 6, 5
- Vitamin B12 metabolism: 5, 0
- Drug metabolism: 5, 4
- Squalene and cholesterol synthesis: 5, 6
- Glyoxylate and dicarboxylate metabolism: 5, 3
- Nucleotide salvage pathway: 4, 4
- Ubiquinone and other terpenoid-quinone biosynthesis: 4, 3
- Glutathione metabolism: 4, 5
- Vitamin B2 metabolism: 4, 6
- Plant polysaccharide degradation: 4, 2
- Inositol phosphate metabolism: 4, 2
- Unassigned: 4, 9
- Fatty acid oxidation: 3, 5
- Cholesterol metabolism: 3, 3
- Selenoamino acid metabolism: 3, 3
- Butanoate metabolism: 2, 1
- Biotin metabolism: 2, 3
- Tetrahydrobiopterin metabolism: 2, 1
- Nucleotide sugar metabolism: 2, 2
- Lipopolysaccharide biosynthesis: 2, 2
- ROS detoxification: 2, 2
- Sulfur metabolism: 2, 4
- Benzoate degradation: 1, 1
- Methane metabolism: 1, 1
- Beta-alanine metabolism: 1, 1
- Heme synthesis: 1, 1
- Heparan sulfate degradation: 1, 4
- Ascorbate and aldarate metabolism: 1, 1
- tRNA Charging: 1, 1
- Biosynthesis of siderophore group nonribosomal peptides: 1, 1
- O-glycan degradation: 1, 4
- Nitrogen metabolism: 1, 1
- Oxidative phosphorylation: 1, 1
- Vitamin A metabolism: 1, 3
- Lipoate metabolism: 1, 2
- Steroid metabolism: 1, 1
- Others: 1, 1
- Tryptophan metabolism: 1, 1
- CoA catabolism: 1, 1
- Bile acid synthesis: 1, 3

Biomass reaction biomass090: 0.0079397 10-Formyltetrahydrofolate + 0.0079397 2-Demethylmenaquinone 8 + 0.0079397 5-Methyltetrahydrofolate + 0.0079397 acyl carrier protein + 0.0018061 Peptidoglycan polymer (n subunits) + 0.0079397 Adenosylcobalamin + 0.0018061 Anteisoheptadecanoyllipoteichoic acid (n=24), linked, unsubstituted + 0.0018061 Anteisoheptadecanoyllipoteichoic acid (n=24), linked, N-acetyl-D-glucosamine + 0.0018061 Anteisoheptadecanoyllipoteichoic acid (n=24), linked, D-alanine substituted + 0.0018061 Anteisoheptadecanoyllipoteichoic acid (n=24), linked, glucose substituted + 0.26756 L-alanine + 0.0079397 S-Adenosyl-L-methionine + 0.1934 L-arginine + 0.14833 L-asparagine + 0.14833 L-aspartate + 41.2914 ATP + 0.0079397 calcium(2+) + 0.0079397 Chloride + 0.0085871 cardiolipin (tetraoctadecanoyl, n-C18:0) + 0.0085871 cardiolipin (14-methyl-hexadecanoyl, anteiso-C17) + 0.0085871 cardiolipin (15-methyl-hexadecanoyl, iso-C17) + 0.0079397 Coenzyme A + 0.0079397 Co2+ + 0.026124 CTP + 0.0079397 Cu2+ + 0.056954 L-cysteine + 0.016886 dATP + 0.0099905 dCTP + 0.0099905 dGTP + DNA replication + 0.016886 dTTP + 0.0079397 Flavin adenine dinucleotide oxidized + 0.0079397 Fe2+ + 0.0079397 Fe3+ + 0.26101 L-glutamine + 0.26101 L-glutamate + 0.40933 Glycine + 0.0018061 glycerol teichoic acid (n=45), linked, unsubstituted + 0.0018061 glycerol teichoic acid (n=45), linked, D-ala substituted + 0.0018061 glycerol teichoic acid (n=45), linked, glucose substituted + 0.0079397 Reduced glutathione + 0.042403 GTP + 41.257 proton + 0.081948 L-histidine + 0.0018061 Isoheptadecanoyllipoteichoic acid (n=24), linked, unsubstituted + 0.0018061 Isoheptadecanoyllipoteichoic acid (n=24), linked, N-acetyl-D-glucosamine + 0.0018061 Isoheptadecanoyllipoteichoic acid (n=24), linked, D-alanine substituted + 0.0018061 Isoheptadecanoyllipoteichoic acid (n=24), linked, glucose substituted + 0.27043 L-isoleucine + 0.0079397 potassium + 0.34746 L-leucine + 0.3237 L-lysine + 0.1135 L-methionine + 0.0079397 magnesium + 0.0079397 Mn2+ + 0.0079397 Menaquinone 8 + 0.0079397 Nicotinamide adenine dinucleotide + 0.0079397 Nicotinamide adenine dinucleotide phosphate + 0.0085871 phosphatidylethanolamine (dioctadecanoyl, n-C18:0) + 0.0085871 Phosphatidylethanolamine (14-methyl-hexadecanoyl, anteiso-C17) + 0.0085871 Phosphatidylethanolamine (15-methyl-hexadecanoyl, iso-C17) + 0.0085871 Phosphatidylglycerol (dioctadecanoyl, n-C18:0) + 0.0085871 Phosphatidylglycerol (14-methyl-hexadecanoyl, anteiso-C17) + 0.0085871 Phosphatidylglycerol (15-methyl-hexadecanoyl, iso-C17) + 0.17619 L-phenylalanine + 0.0079397 Protoheme + 0.16103 L-proline + Protein biosynthesis + 0.0079397 Putrescine + 0.0079397 Pyridoxal 5-phosphate + 0.0079397 Ubiquinone-8 + 0.0079397 Riboflavin + RNA transcription + 0.21675 L-serine + 0.0079397 Siroheme + 0.0079397 sulfate + 0.0079397 Spermidine + 0.0018061 Stearoyllipoteichoic acid (n=24), linked, unsubstituted + 0.0018061 Stearoyllipoteichoic acid (n=24), linked, N-acetyl-D-glucosamine + 0.0018061 Stearoyllipoteichoic acid (n=24), linked, D-alanine substituted + 0.0018061 Stearoyllipoteichoic acid (n=24), linked, glucose substituted + 0.0018061 minor teichoic acid (acetylgalactosamine glucose phosphate, n=30) + 0.0079397 5,6,7,8-Tetrahydrofolate + 0.0079397 Thiamine diphosphate + 0.18684 L-threonine + 0.054496 L-tryptophan + 0.11104 L-tyrosine + 0.0018061 Undecaprenyl diphosphate + 0.028225 UTP + 0.30772 L-valine + 0.0079397 Zinc => 0.0072242 Peptidoglycan polymer (n-1 subunits) + 41.257 ADP + 0.0079397 apoprotein + Produced biomass + 0.0079397 Cobinamide + 0.0079397 5,6-Dimethylbenzimidazole + 45.354 Water + 41.2491 hydrogenphosphate + 0.1849 Diphosphate